L-alanine degradation via dehydrogenase pathway in Streptomyces fungicidicus

Class: Amino-acid degradation. Proteins placed by automatic annotation (unreviewed entries).

Sub-pathway: NH(3) and pyruvate from L-alanine
Step 1 of 1: alanine dehydrogenase (EC 1.4.1.1). Genes: ald (CNQ36_07535, A0A494UP32)
  L-alanine + NAD(+) + H2O = pyruvate + NH4(+) + NADH + H(+) [RHEA:18405]
